Clusters of the STRING functional association network
Organism: Tsukamurella tyrosinosolvens
Each line gives the genes, then the name.

SEB32056.1, SEB99124.1, rsmI, whiB, SEC11700.1, SEC11736.1, SEC26144.1, SEC33080.1, SEC39877.1, SEC43101.1, SEC43140.1, SEC43233.1, SEC43315.1, SEC43355.1, SEC43454.1, SEC86462.1, SEC86496.1, SEC86518.1, SEC86562.1, SEC90284.1, SEC94688.1, SED06469.1, SED07146.1, SED08881.1, SED21566.1, SED21598.1, SED21630.1, SED21660.1, SED22919.1, whiB-4, SED37477.1, whiB-5 -> Mostly uncharacterized, incl. Transcription factor WhiB, and RNA methyltransferase activity
SEB32056.1, SEB99124.1, rsmI, whiB, SEC11700.1, SEC11736.1, SEC33080.1, SEC39877.1, SEC43101.1, SEC43140.1, SEC43233.1, SEC43315.1, SEC43355.1, SEC43454.1, SEC86462.1, SEC86496.1, SEC86518.1, SEC86562.1, SEC94688.1, SED06469.1, SED07146.1, SED08881.1, SED22919.1, whiB-4, SED37477.1, whiB-5 -> Mostly uncharacterized, incl. Transcription factor WhiB, and RNA methyltransferase activity
SEB32056.1, SEB99124.1, rsmI, whiB, SEC11700.1, SEC11736.1, SEC33080.1, SEC39877.1, SEC43101.1, SEC43454.1, SEC94688.1, SED06469.1, SED07146.1, SED08881.1, SED22919.1, whiB-4, SED37477.1, whiB-5 -> Mixed, incl. Transcription factor WhiB, and Zincin-like metallopeptidase
SEB32056.1, SEB99124.1, rsmI, SEC11700.1, SEC11736.1, SEC39877.1, SEC43101.1, SEC43454.1, SED06469.1, SED07146.1, SED08881.1, SED37477.1 -> Mostly uncharacterized, incl. Zincin-like metallopeptidase, and rRNA (cytosine) methyltransferase activity
dnaK, grpE, dnaJ, SEB75718.1, clpB, SEB79913.1, clpP, clpP-2, clpX, SEC25643.1, clpP-3, SEC33792.1, SEC33830.1, dnaJ-2, hrcA, SED13285.1, groL, groS, groL-2 -> Chaperone, and Clp protease
SEB32056.1, SEC39877.1, SEC43101.1, SEC43454.1, SED07146.1, SED08881.1 -> Mostly uncharacterized, incl. Cell cycle process
dnaK, grpE, dnaJ, SEB75718.1, SEC33792.1, SEC33830.1, dnaJ-2, hrcA, groL, groS, groL-2 -> Unfolded protein binding, and GrpE
whiB, SEC33080.1, SEC94688.1, SED22919.1, whiB-4, whiB-5 -> Transcription factor WhiB, and ANTAR domain
SEC33792.1, SEC33830.1, dnaJ-2, groL, groS, groL-2 -> ATP-dependent protein folding chaperone, and GrpE
SEC26144.1, SEC90284.1, SED21566.1, SED21598.1, SED21630.1, SED21660.1 -> Mixed, incl. Lon protease, and ICL/PEPM domain
SEC39058.1, SEC39098.1, SEC39205.1, SEC39243.1, SEC39285.1 -> Mixed, incl. Glycosyl transferase, family 28, C-terminal, and Pyridine nucleotide biosynthetic process
SEB92290.1, SEB92333.1, SEB92380.1, SEB92414.1, SEB92452.1 -> Mixed, incl. Acid phosphatase homologues, and Histidine kinase-like ATPases
SEB64426.1, SEB74092.1, SEB86999.1, SEB87038.1, SEC43685.1, SEC43727.1, SEC43767.1, SEC55935.1, SEC56050.1, SEC89850.1, SEC89880.1, SED06014.1, SED07176.1, SED08534.1, SED63713.1 -> Mixed, incl. N-terminal half of MaoC dehydratase, and RDD family
SEB64426.1, SEB74092.1, SEB86999.1, SEB87038.1, SEC55935.1, SEC56050.1, SED06014.1, SED07176.1, SED08534.1, SED63713.1 -> Mixed, incl. 3-hydroxyacyl-[acyl-carrier-protein] dehydratase activity, and RDD family
SEB86999.1, SEB87038.1, SED07176.1, SED08534.1, SED63713.1 -> 3-hydroxyacyl-[acyl-carrier-protein] dehydratase activity, and RDD family
SEC43685.1, SEC43727.1, SEC43767.1, SEC89850.1, SEC89880.1 -> Mixed, incl. TAP-like protein, and 5-amino-6-(5-phosphoribosylamino)uracil reductase activity
SEB92904.1, SEB92942.1, SEB92988.1, SED20215.1, SED22588.1, SED22653.1, SED22684.1, dnaE2, SED28968.1, SED29000.1, SED29034.1, SED29075.1, SED29105.1 -> Mixed, incl. Thioredoxin, and PHP domain
SED20215.1, dnaE2, SED28968.1, SED29000.1, SED29034.1, SED29075.1, SED29105.1 -> Mixed, incl. PHP domain, and Thioredoxin
dnaK, grpE, dnaJ, SEB75718.1, hrcA -> Stress response
SEB92904.1, SEB92942.1, SEB92988.1, SED22588.1, SED22653.1, SED22684.1 -> Mixed, incl. Thioredoxin, and Domain of unknown function DUF418
SEB31817.1, SEB31829.1, SEB73661.1, SEB76410.1, SEB76445.1, SEB82061.1, SEB83360.1, SEB83398.1, SEB83487.1, SEB83562.1, SEB83601.1, SEC03996.1, SED17011.1, SED22489.1, SED22522.1, SED22553.1, SED22954.1, SED22992.1, SED23026.1, SED23060.1, SED25891.1, SED55832.1, SED56732.1, SED56807.1, SED56873.1, SED56943.1, SED57010.1, SED57074.1 -> Mostly uncharacterized, incl. Sigma-70, region 4, and Anion-transporting ATPase
SEB73661.1, SEB82061.1, SEB83360.1, SEB83398.1, SEB83487.1, SEB83562.1, SEB83601.1, SEC03996.1, SED17011.1, SED22489.1, SED22522.1, SED22553.1, SED55832.1, SED56732.1, SED56807.1, SED56873.1, SED56943.1, SED57010.1, SED57074.1 -> Mixed, incl. Anion-transporting ATPase, and Ketone catabolic process
SEB73661.1, SEB82061.1, SEB83562.1, SEB83601.1, SEC03996.1, SED17011.1, SED55832.1, SED56732.1, SED56807.1, SED56873.1, SED56943.1, SED57010.1, SED57074.1 -> Mixed, incl. Anion-transporting ATPase, and Ketone catabolic process
SEB73661.1, SEB82061.1, SEB83562.1, SEB83601.1, SED55832.1, SED57010.1, SED57074.1 -> Mixed, incl. Anion-transporting ATPase, and Acyl-CoA dehydrogenase N terminal
SED17011.1, SED56732.1, SED56807.1, SED56873.1, SED56943.1 -> Mixed, incl. Acyl-coenzyme A diphosphatase NUDT19, and RutC-like superfamily
SEB31817.1, SEB31829.1, SED22954.1, SED22992.1, SED23026.1, SED23060.1 -> Mixed, incl. Sigma-70, region 4, and Aminoacyl-tRNA editing domain
SEB64753.1, SEB64796.1, SEB64835.1, SEB64870.1, SEB64914.1, SEB64944.1, SEB74446.1, SEB74523.1, SEB74582.1, SEB80388.1, SEC21013.1, SEC21061.1, SEC21121.1, SEC42546.1, SEC42584.1, SEC42622.1, SEC56851.1, SEC88159.1, SEC88200.1, SEC88232.1, SEC88304.1, SEC88347.1, SEC88471.1, SEC88504.1, SEC88537.1, SED05876.1, SED05942.1, SED06118.1, SED07707.1, SED07741.1, SED07778.1, SED07811.1, SED07846.1, SED07878.1, SED07912.1, SED27787.1, SED27823.1, SED34052.1, SED34214.1, SED34251.1, SED34286.1, SED34319.1, SED34359.1, SED36780.1, SED36815.1, SED48552.1, SED48592.1, SED60377.1 -> Mixed, incl. ABC-2 transporter, and ABC transporter-like, conserved site
SEB64753.1, SEB64796.1, SEB64835.1, SEB64870.1, SEB64914.1, SEB64944.1, SEB80388.1, SEC21013.1, SEC21061.1, SEC21121.1, SEC56851.1, SEC88159.1, SEC88200.1, SEC88232.1, SEC88304.1, SEC88347.1, SEC88471.1, SEC88504.1, SEC88537.1, SED05876.1, SED05942.1, SED06118.1, SED07707.1, SED07741.1, SED07778.1, SED07811.1, SED07846.1, SED07878.1, SED07912.1, SED27787.1, SED27823.1, SED34052.1, SED34214.1, SED34251.1, SED34286.1, SED34319.1, SED34359.1, SED36780.1, SED36815.1, SED48552.1, SED48592.1, SED60377.1 -> Mixed, incl. ABC-2 transporter, and ABC transporter-like, conserved site
SEB64753.1, SEB64796.1, SEB64835.1, SEB64870.1, SEB64914.1, SEB64944.1, SEB80388.1, SEC21013.1, SEC21061.1, SEC21121.1, SEC56851.1, SEC88471.1, SEC88504.1, SEC88537.1, SED05876.1, SED05942.1, SED06118.1, SED07707.1, SED07741.1, SED07778.1, SED07811.1, SED07846.1, SED07878.1, SED07912.1, SED27787.1, SED27823.1, SED34052.1, SED34214.1, SED34251.1, SED34286.1, SED34319.1, SED34359.1, SED36780.1, SED36815.1, SED48552.1, SED48592.1, SED60377.1 -> Mixed, incl. ABC-2 transporter, and ABC transporter-like, conserved site
SEB64753.1, SEB64796.1, SEB64835.1, SEB64870.1, SEB64914.1, SEC21013.1, SEC21061.1, SEC21121.1, SEC88471.1, SEC88504.1, SEC88537.1, SED07707.1, SED07741.1, SED07778.1, SED07811.1, SED07846.1, SED07878.1, SED07912.1, SED27787.1, SED27823.1, SED34052.1, SED34214.1, SED34251.1, SED34286.1, SED34319.1, SED34359.1, SED36780.1, SED36815.1, SED48552.1, SED48592.1, SED60377.1 -> Mixed, incl. ABC-2 transporter, and ABC transporter-like, conserved site
SEB64753.1, SEB64796.1, SEB64835.1, SEB64870.1, SEB64914.1, SEC21013.1, SEC21061.1, SEC21121.1, SEC88471.1, SEC88504.1, SEC88537.1, SED07707.1, SED07741.1, SED07778.1, SED07811.1, SED07846.1, SED07878.1, SED07912.1, SED27787.1, SED27823.1, SED36780.1, SED36815.1, SED48552.1, SED48592.1, SED60377.1 -> Mixed, incl. ABC-2 transporter, and Daunorubicin resistance ABC transporter ATP-binding subunit DrrA
SEB64753.1, SEB64796.1, SEB64835.1, SEB64870.1, SEB64914.1, SEC21013.1, SEC21061.1, SEC21121.1, SEC88471.1, SEC88504.1, SEC88537.1, SED27787.1, SED27823.1, SED36780.1, SED36815.1, SED48552.1, SED48592.1, SED60377.1 -> ABC-2 transporter, and ABC transporter-like, conserved site
SEC21013.1, SEC21061.1, SEC21121.1, SEC88471.1, SEC88504.1, SEC88537.1, SED27787.1, SED27823.1, SED36780.1, SED36815.1, SED48552.1, SED48592.1, SED60377.1 -> Mixed, incl. ABC-2 transporter, and Tetracyclin repressor-like, C-terminal domain 16
SED27787.1, SED27823.1, SED48552.1, SED48592.1, SED60377.1 -> Glycoside transport, and Daunorubicin resistance ABC transporter ATP-binding subunit DrrA
SEC88471.1, SEC88504.1, SEC88537.1, SED36780.1, SED36815.1 -> Mixed, incl. ABC-2 family transporter protein, and Tetracyclin repressor-like, C-terminal domain 16
SEB79913.1, clpP, clpP-2, clpX, SEC25643.1, clpP-3, SED13285.1 -> Clp protease, and Clp ATPase, C-terminal
SEB64753.1, SEB64796.1, SEB64835.1, SEB64870.1, SEB64914.1 -> Mixed, incl. MarR family, and Aldo-keto reductase
SED07707.1, SED07741.1, SED07778.1, SED07811.1, SED07846.1 -> Mixed, incl. Acyl-ACP thioesterase, and Daunorubicin resistance ABC transporter ATP-binding subunit DrrA
SED34214.1, SED34251.1, SED34286.1, SED34319.1, SED34359.1 -> Mixed, incl. Alkylated DNA binding, and ABC-2 type transporter
SEB64944.1, SEB80388.1, SEC56851.1, SED05876.1, SED05942.1, SED06118.1 -> Mixed, incl. CAAX prenyl protease 2, MmRce1-like, and Nitroreductase
